A KEGG organism pathway
Organism: Acidiferrobacter sp. SPIII_3 (Prokaryotes > Bacteria > other Gammaproteobacteria > Acidiferrobacter)
The steps and any description are KEGG's general ones. This genome's genes are matched to them by orthology.

## Reactions
  L-Tyrosine <=> 3-(4-Hydroxyphenyl)pyruvate. L-Tyrosine + 2-Oxoglutarate <=> 3-(4-Hydroxyphenyl)pyruvate + L-Glutamate (R00734, EC 2.6.1.1, 2.6.1.9). Catalysed by aspartate aminotransferase: C4901_05540; histidinol-phosphate aminotransferase: C4901_03145, C4901_12075.
  Prephenate => 3-(4-Hydroxyphenyl)pyruvate. Prephenate + NAD+ <=> 3-(4-Hydroxyphenyl)pyruvate + CO2 + NADH + H+ (R01728, EC 1.3.1.12). Catalysed by prephenate dehydrogenase: C4901_12070.

The pathway described above: Novobiocin biosynthesis - Acidiferrobacter sp. SPIII_3
KEGG pathway acii00401
Class: Metabolism > Biosynthesis of other secondary metabolites
